pentose phosphate pathway (oxidative branch) I

Organism: Dioscorea rotundata
Source: DrotundataCyc enzyme list, placed on PMN pathways by enzyme name (computationally predicted pathway/genome database)

Reactions in order:
1. D-glucopyranose 6-phosphate + NADP+ => 6-phospho D-glucono-1,5-lactone + NADPH + H+ (EC 1.1.1.49; GLU6PDEHYDROG-RXN)
   enzyme: NADP+-dependent glucose-6-phosphate dehydrogenase, encoded by DRNTG_35062, DRNTG_13366, DRNTG_00175, DRNTG_19527, DRNTG_19528, DRNTG_24993, DRNTG_06974
2. 6-phospho D-glucono-1,5-lactone + H2O => H+ + D-gluconate 6-phosphate (EC 3.1.1.31; 6PGLUCONOLACT-RXN)
   enzyme: 6-phosphogluconolactonase, encoded by DRNTG_09640, DRNTG_10392, DRNTG_10395, DRNTG_18870, DRNTG_18871, DRNTG_25489
3. D-gluconate 6-phosphate + NADP+ => D-ribulose 5-phosphate + CO2 + NADPH (EC 1.1.1.44; RXN-9952)
   enzyme: 6-phosphogluconate dehydrogenase, decarboxylating, encoded by DRNTG_15240, DRNTG_15241, DRNTG_20556, DRNTG_20557, DRNTG_27787, DRNTG_27788

Genes (19): DRNTG_35062, DRNTG_13366, DRNTG_00175, DRNTG_19527, DRNTG_19528, DRNTG_24993, DRNTG_06974, DRNTG_09640, DRNTG_10392, DRNTG_10395, DRNTG_18870, DRNTG_18871, DRNTG_25489, DRNTG_15240, DRNTG_15241, DRNTG_20556, DRNTG_20557, DRNTG_27787, DRNTG_27788

Identifier: OXIDATIVEPENT-PWY
Pathway class: Pentose Phosphate Pathways
Part of: pentose phosphate pathway
Linked pathways: D-ribulose 5-phosphate -> pentose phosphate pathway (non-oxidative branch); D-gluconate 6-phosphate -> Entner-Doudoroff shunt
Evidence in the reference record: experimental

Summary (from the reference record of this pathway):
General Information: The pentose phosphate pathway is an alternative way of oxidizing glucose. This oxidation is coupled with NADPH synthesis. The pathway has two primary reaction sequences: the pentose phosphate pathway (oxidative branch) I and the pentose phosphate pathway (non-oxidative branch). In the former (the branch represented here), β-D-glucose 6-phosphate is oxidized to D-ribulose 5-phosphate; this step is the source of reducing equivalents for biosynthesis reactions in the shape of NADPH. The subsequent non-oxidative portion represents a series of transaldolase and transketolase reactions, in which D-ribulose 5-phosphate is converted into β-D-fructofuranose 6-phosphate and D-glyceraldehyde 3-phosphate. As a result this pathway is a source of reducing power and is also important for the conversion of hexoses to pentoses. This pathway is usually understood to be cytosolic. However, it was shown in spinach that the complete set of pentose phosphate pathway enzymes could be found in the chloroplasts of leaf cells, whereas only enzymes covering the first two steps of the pathway could be found in the cytosol [PMID 12228497].
